Phenylalanine metabolism - Amycolatopsis sp. YIM 10
KEGG pathway amyy00360
Organism: Amycolatopsis sp. YIM 10 (Prokaryotes > Bacteria > Actinomycetota > Amycolatopsis)
Genes are placed on KEGG's reference pathway by orthology. The organism may not use every step.
Class: Metabolism > Amino acid metabolism

Phenylacetate degradation, phenylaxetate => acetyl-CoA/succinyl-CoA (module M00878, partly present)
1) Phenylacetic acid => Phenylacetyl-CoA. ATP + Phenylacetic acid + CoA <=> AMP + Diphosphate + Phenylacetyl-CoA (R02539, EC 6.2.1.30). Catalysed by phenylacetate-CoA ligase: paaK (YIM_03020), YIM_21840.
2) Phenylacetyl-CoA => 2-(1,2-Epoxy-1,2-dihydrophenyl)acetyl-CoA. Phenylacetyl-CoA + Oxygen + NADPH + H+ <=> 2-(1,2-Epoxy-1,2-dihydrophenyl)acetyl-CoA + H2O + NADP+ (R09838, EC 1.14.13.149). Catalysed by ring-1,2-phenylacetyl-CoA epoxidase subunit PaaA: paaA (YIM_03045); ring-1,2-phenylacetyl-CoA epoxidase subunit PaaB: paaB (YIM_03050); ring-1,2-phenylacetyl-CoA epoxidase subunit PaaC: paaC (YIM_03055); ring-1,2-phenylacetyl-CoA epoxidase subunit PaaD: paaD (YIM_03060); ring-1,2-phenylacetyl-CoA epoxidase subunit PaaE: paaE1 (YIM_03065).
3) 2-(1,2-Epoxy-1,2-dihydrophenyl)acetyl-CoA <=> 2-Oxepin-2(3H)-ylideneacetyl-CoA (R09837, EC 5.3.3.18). Catalysed by 2-(1,2-epoxy-1,2-dihydrophenyl)acetyl-CoA isomerase: paaG4 (YIM_42435), echA1 (YIM_04070), echA8 (YIM_36795).
4) 2-Oxepin-2(3H)-ylideneacetyl-CoA => 3-Oxo-5,6-dehydrosuberyl-CoA semialdehyde. 2-Oxepin-2(3H)-ylideneacetyl-CoA + H2O <=> 3-Oxo-5,6-dehydrosuberyl-CoA semialdehyde (R09836, EC 3.3.2.12). Catalysed by oxepin-CoA hydrolase / 3-oxo-5,6-dehydrosuberyl-CoA semialdehyde dehydrogenase: paaZ1 (YIM_03040).
5) 3-Oxo-5,6-dehydrosuberyl-CoA semialdehyde => 3-Oxo-5,6-dehydrosuberyl-CoA. 3-Oxo-5,6-dehydrosuberyl-CoA semialdehyde + NADP+ + H2O <=> 3-Oxo-5,6-dehydrosuberyl-CoA + NADPH + H+ (R09820, EC 1.2.1.91). Catalysed by oxepin-CoA hydrolase / 3-oxo-5,6-dehydrosuberyl-CoA semialdehyde dehydrogenase: paaZ1.
6) 3-Oxo-5,6-dehydrosuberyl-CoA => 5-Carboxy-2-pentenoyl-CoA. 3-Oxo-5,6-dehydrosuberyl-CoA + CoA <=> 5-Carboxy-2-pentenoyl-CoA + Acetyl-CoA (R09839, EC 2.3.1.223). Catalysed by 2-(1,2-epoxy-1,2-dihydrophenyl)acetyl-CoA isomerase: paaG4, echA1, echA8.
7) 5-Carboxy-2-pentenoyl-CoA => (3S)-3-Hydroxyadipyl-CoA. 5-Carboxy-2-pentenoyl-CoA + H2O <=> (3S)-3-Hydroxyadipyl-CoA (R06942, EC 4.2.1.17). Catalysed by enoyl-CoA hydratase: YIM_44980, YIM_09170.
8) (3S)-3-Hydroxyadipyl-CoA => 3-Oxoadipyl-CoA. (3S)-3-Hydroxyadipyl-CoA + NAD+ <=> 3-Oxoadipyl-CoA + NADH + H+ (R06941, EC 1.1.1.157). Catalysed by 3-hydroxybutyryl-CoA dehydrogenase: fadB1 (YIM_06505), mmgB (YIM_03030), paaH (YIM_23565), fadB3 (YIM_29300), fadB4 (YIM_46355).
9) 3-Oxoadipyl-CoA => Succinyl-CoA. Reaction R00829. No gene is listed for this step.

Trans-cinnamate degradation, trans-cinnamate => acetyl-CoA (module M00545, partly present)
1) trans-Cinnamate => cis-3-(3-Carboxyethenyl)-3,5-cyclohexadiene-1,2-diol. trans-Cinnamate + Oxygen + NADH + H+ <=> cis-3-(3-Carboxyethenyl)-3,5-cyclohexadiene-1,2-diol + NAD+ (R06783, EC 1.14.12.19). Catalysed by 3-phenylpropionate/trans-cinnamate dioxygenase ferredoxin reductase component: thcD3 (YIM_22020), thcD6 (YIM_36765), thcD1 (YIM_10650), bedA (YIM_25620); 3-phenylpropionate/trans-cinnamate dioxygenase ferredoxin component: hcaC (YIM_25625).
2) cis-3-(3-Carboxyethenyl)-3,5-cyclohexadiene-1,2-diol => trans-2,3-Dihydroxycinnamate. Reaction R06785. No gene is listed for this step.
3) From the substrate of step 1: trans-Cinnamate => trans-3-Hydroxycinnamate. Reaction R06781. No gene is listed for this step.
4) trans-3-Hydroxycinnamate => trans-2,3-Dihydroxycinnamate. trans-3-Hydroxycinnamate + Oxygen + NADH + H+ <=> trans-2,3-Dihydroxycinnamate + H2O + NAD+ (R06787, EC 1.14.13.127). Catalysed by 3-(3-hydroxy-phenyl)propionate hydroxylase: pcpB4 (YIM_30285), pcpB6 (YIM_36220).
5) trans-2,3-Dihydroxycinnamate => 2-Hydroxy-6-ketononatrienedioate. Reaction R06788. No gene is listed for this step.
6) 2-Hydroxy-6-ketononatrienedioate => 2-Hydroxy-2,4-pentadienoate. Reaction R06789. No gene is listed for this step.
7) 2-Hydroxy-2,4-pentadienoate => 4-Hydroxy-2-oxopentanoate. 2-Hydroxy-2,4-pentadienoate + H2O <=> 4-Hydroxy-2-oxopentanoate (R02601, EC 4.2.1.80). Catalysed by 2-keto-4-pentenoate hydratase: mhpD (YIM_27910).
8) 4-Hydroxy-2-oxopentanoate => Acetaldehyde. Acetaldehyde + Pyruvate <=> 4-Hydroxy-2-oxopentanoate (R00750, EC 4.1.3.39). Catalysed by 4-hydroxy 2-oxovalerate aldolase: YIM_27900.
9) Acetaldehyde <=> Acetyl-CoA. Acetaldehyde + CoA + NAD+ <=> Acetyl-CoA + NADH + H+ (R00228, EC 1.2.1.10). Catalysed by acetaldehyde dehydrogenase: mhpF (YIM_27905).

Further reactions
* 3-(3-Hydroxyphenyl)propanoic acid => 3-(2,3-Dihydroxyphenyl)propanoate. 3-(3-Hydroxyphenyl)propanoic acid + Oxygen + NADH + H+ <=> 3-(2,3-Dihydroxyphenyl)propanoate + H2O + NAD+ (R06786, EC 1.14.13.127). Catalysed by 3-(3-hydroxy-phenyl)propionate hydroxylase: pcpB4, pcpB6.
* Phenylpropanoate => cis-3-(Carboxy-ethyl)-3,5-cyclo-hexadiene-1,2-diol. Phenylpropanoate + Oxygen + NADH + H+ <=> cis-3-(Carboxy-ethyl)-3,5-cyclo-hexadiene-1,2-diol + NAD+ (R06782, EC 1.14.12.19). Catalysed by 3-phenylpropionate/trans-cinnamate dioxygenase ferredoxin reductase component: thcD3, thcD6, thcD1, bedA; 3-phenylpropionate/trans-cinnamate dioxygenase ferredoxin component: hcaC.
* Phenylacetyl-CoA => Phenylacetic acid. Phenylacetyl-CoA + H2O <=> Phenylacetic acid + CoA (R09840, EC 3.1.2.-). Catalysed by acyl-CoA thioesterase: paaI (YIM_03025).
* Phenylpyruvate <=> L-Phenylalanine. L-Phenylalanine + 2-Oxoglutarate <=> Phenylpyruvate + L-Glutamate (R00694, EC 2.6.1.1, 2.6.1.9). Catalysed by aspartate aminotransferase: aspC1 (YIM_25250), YIM_44565; histidinol-phosphate aminotransferase: pat1 (YIM_01470), pat2 (YIM_15150), hisC1 (YIM_12590), hisC2 (YIM_29495), cobD2 (YIM_35495).
* D-Phenylalanine => Phenylpyruvate. D-Phenylalanine + H2O + Quinone <=> Phenylpyruvate + Ammonia + Hydroquinone (R01374, EC 1.4.5.1). Catalysed by D-amino-acid dehydrogenase: dadA (YIM_23365).
* Phenylpyruvate => 2-Hydroxyphenylacetate. Phenylpyruvate + Oxygen <=> 2-Hydroxyphenylacetate + CO2 (R01372, EC 1.13.11.27). Catalysed by 4-hydroxyphenylpyruvate dioxygenase: hpd (YIM_05055).
* 2-Phenylacetamide => Phenylacetic acid. 2-Phenylacetamide + H2O <=> Phenylacetic acid + Ammonia (R02540, EC 3.5.1.4). Catalysed by amidase: aam3 (YIM_42135), aam5 (YIM_45660), atzE (YIM_29650), nylA2 (YIM_23160), amiE (YIM_26070), gatA3 (YIM_28355), nylA1 (YIM_17265).
* L-Phenylalanine => 2-Phenylacetamide. L-Phenylalanine + Oxygen <=> 2-Phenylacetamide + CO2 (R00698, EC 1.11.1.21). Catalysed by catalase-peroxidase: katG1 (YIM_10010), katG2 (YIM_24035).
* L-Phenylalanine => Phenethylamine. L-Phenylalanine <=> Phenethylamine + CO2 (R00699, EC 4.1.1.28). Catalysed by aromatic-L-amino-acid/L-tryptophan decarboxylase: ddc1 (YIM_07890).
* Phenethylamine <=> Phenylacetaldehyde. Phenethylamine + Oxygen + H2O <=> Phenylacetaldehyde + Ammonia + Hydrogen peroxide (R02613, EC 1.4.3.21, 1.4.3.4). Catalysed by monoamine oxidase: rebO (YIM_25095); primary-amine oxidase: YIM_14950, YIM_16730.
* Phenylethyl alcohol <=> Phenylacetaldehyde. Phenylethyl alcohol + NAD+ <=> Phenylacetaldehyde + NADH + H+ (R02611, EC 1.1.1.90). Catalysed by aryl-alcohol dehydrogenase: xylB1 (YIM_15590).
